One subsystem of Path2Models BMID000000141450, a genome-scale metabolic model of Alteromonas sp. (strain SN2): 16 reactions and 21 genes.
The model assigns no subsystems; reactions are grouped by the KEGG pathway of their KEGG reaction, so a group may be only a fragment of its pathway. Arrows are two-way because the pipeline did not curate directions.

1. D-fructose-1,6-bisphosphate D-glyceraldehyde-3-phosphate-lyase (glycerone-phosphate-forming), EC 4.1.2.13
   D-fructofuranose 1,6-bisphosphate(4-) ⇌ D-glyceraldehyde 3-phosphate + glycerone phosphate  (intracellular)
   Genes: AMBT_RS14165 [ambt_14385] or MetaCyc_GHV1_2897_MONOMER
   KEGG R01068, R01070

2. D-glyceraldehyde-3-phosphate aldose-ketose-isomerase, EC 5.3.1.1
   glycerone phosphate ⇌ D-glyceraldehyde 3-phosphate  (intracellular)
   Genes: tpiA [ambt_09475] or MetaCyc_GHV1_1896_MONOMER
   KEGG R01015

3. D-Fructose 1-phosphate D-glyceraldehyde-3-phosphate-lyase, EC 4.1.2.13
   D-glyceraldehyde + glycerone phosphate ⇌ D-fructofuranose 1-phosphate(2-)  (intracellular)
   Genes: AMBT_RS14165 [ambt_14385] or MetaCyc_GHV1_2897_MONOMER
   KEGG R02568

4. ATP:D-fructose-6-phosphate 1-phosphotransferase, EC 2.7.1.11
   H(+) + D-fructofuranose 1,6-bisphosphate(4-) + ADP ⇌ ATP + beta-D-fructofuranose 6-phosphate(2-)  (intracellular)
   Genes: AMBT_RS07600 [ambt_07825] or AMBT_RS17135 [ambt_17435] or MetaCyc_GHV1_1561_MONOMER
   KEGG R00756, R04779

5. D-Fructose-1,6-bisphosphate 1-phosphohydrolase, EC 3.1.3.11
   H2O + D-fructofuranose 1,6-bisphosphate(4-) ⇌ beta-D-fructofuranose 6-phosphate(2-) + phosphate  (intracellular)
   Genes: AMBT_RS17135 [ambt_17435] or AMBT_RS07600 [ambt_07825] or MetaCyc_GHV1_3499_MONOMER
   KEGG R00762, R04780

6. ATP:D-fructose 6-phosphotransferase, EC 2.7.1.1, 2.7.1.4
   H(+) + ADP + beta-D-fructofuranose 6-phosphate(2-) ⇌ beta-D-fructofuranose + ATP  (intracellular)
   Genes: AMBT_RS19395 [ambt_19775]
   KEGG R00760, R00867

7. D-Mannitol:NAD+ 2-oxidoreductase, EC 1.1.1.11, 1.1.1.67
   H(+) + NADH(2-) + beta-D-fructofuranose ⇌ D-mannitol + NAD(+)  (intracellular)
   Genes: AMBT_RS06430 [ambt_06615]
   KEGG R00868

8. diphosphate:D-fructose-6-phosphate 1-phosphotransferase, EC 2.7.1.90
   H(+) + D-fructofuranose 1,6-bisphosphate(4-) + phosphate ⇌ diphosphate(3-) + beta-D-fructofuranose 6-phosphate(2-)  (intracellular)
   Genes: AMBT_RS07600 [ambt_07825] or AMBT_RS17135 [ambt_17435] or MetaCyc_GHV1_1561_MONOMER
   KEGG R00764, R02073

9. D-mannose-6-phosphate aldose-ketose-isomerase, EC 5.3.1.8
   beta-D-fructofuranose 6-phosphate(2-) ⇌ D-mannopyranose 6-phosphate(2-)  (intracellular)
   Genes: MetaCyc_GHV1_3491_MONOMER
   KEGG R00772, R01819

10. D-mannose 6-phosphate 1,6-phosphomutase, EC 5.4.2.8
   alpha-D-mannose 1-phosphate(2-) ⇌ D-mannopyranose 6-phosphate(2-)  (intracellular)
   Genes: AMBT_RS07325 [ambt_07540] or MetaCyc_GHV1_1504_MONOMER
   KEGG R01818

11. GTP:alpha-D-mannose-1-phosphate guanylyltransferase, EC 2.7.7.13
   H(+) + GTP + alpha-D-mannose 1-phosphate(2-) ⇌ diphosphate(3-) + GDP-alpha-D-mannose  (intracellular)
   Genes: AMBT_RS10300 [ambt_10530] or AMBT_RS18515 [ambt_18860] or MetaCyc_GHV1_2109_MONOMER or MetaCyc_GHV1_3779_MONOMER
   KEGG R00885

12. GDP:D-mannose-1-phosphate guanylyltransferase, EC 2.7.7.22
   H(+) + GDP-alpha-D-mannose + phosphate ⇌ H(+) + GDP(2-) + alpha-D-mannose 1-phosphate(2-)  (intracellular)
   Genes: AMBT_RS10300 [ambt_10530] or AMBT_RS18515 [ambt_18860] or MetaCyc_GHV1_2109_MONOMER or MetaCyc_GHV1_3779_MONOMER
   KEGG R00883

13. GDP-mannose:3-phosphoglycerate 3-a-D-mannosyltransferase, EC 2.4.1.217
   H(+) + 2-(alpha-D-mannosyl)-3-phosphonatoglycerate(3-) + GDP(2-) ⇌ H(+) + 3-phospho-D-glycerate + GDP-alpha-D-mannose  (intracellular)
   KEGG R05768

14. alpha-D-mannosyl-3-phosphoglycerate phosphohydrolase, EC 3.1.3.70
   2-(alpha-D-mannosyl)-D-glycerate + phosphate ⇌ 2-(alpha-D-mannosyl)-3-phosphonatoglycerate(3-) + H2O  (intracellular)
   Genes: AMBT_RS08740 [ambt_08955] or MetaCyc_GHV1_1791_MONOMER
   KEGG R05790

15. R02438
   L-rhamnofuranose ⇌ L-rhamnopyranose  (intracellular)
   KEGG R02438

16. Poly(beta-D-1,4-mannuronide) lyase, EC 4.2.2.11, 4.2.2.3
   alginate ⇌ alginate  (intracellular)
   Genes: AMBT_RS09585 [ambt_09810] or AMBT_RS09610 [ambt_09835]
   KEGG R03706

Genes: AMBT_RS14165, MetaCyc_GHV1_2897_MONOMER, tpiA, MetaCyc_GHV1_1896_MONOMER, AMBT_RS07600, AMBT_RS17135, MetaCyc_GHV1_1561_MONOMER, MetaCyc_GHV1_3499_MONOMER, AMBT_RS06430, AMBT_RS19395, AMBT_RS07325, MetaCyc_GHV1_1504_MONOMER, AMBT_RS10300, AMBT_RS18515, MetaCyc_GHV1_2109_MONOMER, MetaCyc_GHV1_3779_MONOMER, AMBT_RS09585, AMBT_RS09610, AMBT_RS08740, MetaCyc_GHV1_1791_MONOMER, MetaCyc_GHV1_3491_MONOMER

Subsystem: Fructose and mannose metabolism